A KEGG organism pathway
Organism: Frischella perrara (Prokaryotes > Bacteria > other Gammaproteobacteria > Frischella)
Genes are placed on KEGG's reference pathway by orthology. The organism may not use every step.

Genes
FPB0191_01515: type I secretion outer membrane protein, TolC family [K12340]
FPB0191_01431: type I secretion membrane fusion protein, HlyD family [K11003]
FPB0191_01430: type I secretion system ABC transporter, HlyB family [K11004]
FPB0191_00108: protein-export membrane protein, SecD/SecF family [K03072]
FPB0191_00109: protein translocase subunit secF [K03074]
FPB0191_01988: preprotein translocase, SecE subunit, bacterial [K03073]
FPB0191_01835: protein translocase subunit secG [K03075]
FPB0191_00177: protein translocase subunit secY/sec61 alpha [K03076]
FPB0191_00107: preprotein translocase, YajC subunit [K03210]
FPB0191_01466: protein translocase subunit yidC [K03217]
FPB0191_00210: protein translocase subunit secA [K03070; EC 7.4.2.8]
FPB0191_00028: signal recognition particle-docking protein FtsY [K03110]
FPB0191_02272: protein translocase subunit secB [K03071]
FPB0191_01914: signal recognition particle subunit FFH/SRP54 (srp54) [K03106; EC 3.6.5.4]
FPB0191_01583: twin arginine-targeting protein translocase, TatA/E family [K03116]
FPB0191_01461: twin arginine-targeting protein translocase, TatA/E family [K03116]
FPB0191_01582: twin arginine-targeting protein translocase TatB [K03117]
FPB0191_01581: Twin arginine targeting (Tat) protein translocase TatC [K03118]
FPB0191_00559: Rhs element Vgr protein [K11904]
FPB0191_00575: Rhs element Vgr protein [K11904]
FPB0191_01783: Rhs element Vgr protein [K11904]
FPB0191_01790: Rhs element Vgr protein [K11904]
FPB0191_01616: Rhs element Vgr protein [K11904]
FPB0191_01629: Rhs element Vgr protein [K11904]
FPB0191_01635: Rhs element Vgr protein [K11904]
FPB0191_01643: Rhs element Vgr protein [K11904]
FPB0191_01646: Rhs element Vgr protein [K11904]
FPB0191_01740: Rhs element Vgr protein [K11904]
FPB0191_01018: Rhs element Vgr protein [K11904]
FPB0191_01023: Rhs element Vgr protein [K11904]
FPB0191_01028: Rhs element Vgr protein [K11904]
FPB0191_01037: Rhs element Vgr protein [K11904]
FPB0191_02318: Rhs element Vgr protein [K11904]
FPB0191_01945: Rhs element Vgr protein [K11904]
FPB0191_01742: type VI secretion system effector, Hcp1 family [K11903]
FPB0191_01947: type VI secretion system effector, Hcp1 family [K11903]
FPB0191_01934: type VI secretion lipoprotein [K11906]
FPB0191_01749: type VI secretion lipoprotein [K11906]
FPB0191_01938: hypothetical protein [K11891]
FPB0191_01755: type VI secretion protein IcmF [K11891]
FPB0191_01751: type IV / VI secretion system protein, DotU family [K11892]
FPB0191_01949: type IV / VI secretion system protein, DotU family [K11892]
FPB0191_01752: type VI secretion ATPase, ClpV1 family [K11907]
FPB0191_01946: type VI secretion ATPase, ClpV1 family [K11907]

This pathway is Bacterial secretion system - Frischella perrara.
KEGG pathway fpp03070
Class: Environmental Information Processing > Membrane transport

Gram-negative bacteria secrete a wide range of proteins whose functions include biogenesis of organelles, such as pilli and flagella, nutrient acquisition, virulence, and efflux of drugs and other toxins. Six distinct secretion systems have been shown to mediate protein export through the inner and outer membranes of Gram-negative bacteria. These pathways are highly conserved throughout the Gram-negative bacterial species. In Gram-positive bacteria, secreted proteins are commonly translocated across the single membrane by the Sec pathway or the two-arginine (Tat) pathway.
